Glyoxylate and dicarboxylate metabolism - Candidatus Nitrosotenuis cloacae
KEGG pathway tah00630
Organism: Candidatus Nitrosotenuis cloacae (Prokaryotes > Archaea > Nitrososphaerota > Nitrosotenuis)
The steps and any description are KEGG's general ones. This genome's genes are matched to them by orthology.
Class: Metabolism > Carbohydrate metabolism

Glyoxylate cycle (module M00012, partly present):
Step 1: Acetyl-CoA + Oxaloacetate <=> Citrate. Citrate + CoA <=> Acetyl-CoA + H2O + Oxaloacetate (R00351, EC 2.3.3.1, 2.3.3.5). Catalysed by citrate synthase: SU86_000635.
Step 2: Citrate <=> cis-Aconitate. Citrate <=> cis-Aconitate + H2O (R01325, EC 4.2.1.3). Catalysed by aconitate hydratase: SU86_008435.
Step 3: cis-Aconitate <=> Isocitrate. Isocitrate <=> cis-Aconitate + H2O (R01900, EC 4.2.1.3). Catalysed by aconitate hydratase: SU86_008435.
Step 4: Isocitrate => Glyoxylate. Reaction R00479. No gene is listed for this step.
Step 5: Acetyl-CoA + Glyoxylate => (S)-Malate. Reaction R00472 or R00473 then R10612. No gene is listed for this step.
Step 6: (S)-Malate <=> Oxaloacetate. (S)-Malate + NAD+ <=> Oxaloacetate + NADH + H+ (R00342, EC 1.1.1.37). Catalysed by malate dehydrogenase: SU86_004260, SU86_004985.

Propanoyl-CoA metabolism, propanoyl-CoA => succinyl-CoA (module M00741, partly present):
Step 1: Propanoyl-CoA => (S)-Methylmalonyl-CoA. Reaction R01859. No gene is listed for this step.
Step 2: (S)-Methylmalonyl-CoA => (R)-Methylmalonyl-CoA. (R)-Methylmalonyl-CoA <=> (S)-Methylmalonyl-CoA (R02765, EC 5.1.99.1). Catalysed by methylmalonyl-CoA/ethylmalonyl-CoA epimerase: SU86_001295.
Step 3: (R)-Methylmalonyl-CoA <=> Succinyl-CoA (R00833, EC 5.4.99.2). Catalysed by methylmalonyl-CoA mutase, N-terminal domain: SU86_001290; methylmalonyl-CoA mutase, C-terminal domain: SU86_001270.

Further reactions:
- Acetyl-CoA => Acetoacetyl-CoA. 2 Acetyl-CoA <=> CoA + Acetoacetyl-CoA (R00238, EC 2.3.1.9). Catalysed by acetyl-CoA C-acetyltransferase: SU86_005400, SU86_001935.
- (R)-3-Hydroxybutanoyl-CoA => Crotonoyl-CoA. (R)-3-Hydroxybutanoyl-CoA <=> Crotonoyl-CoA + H2O (R03027, EC 4.2.1.55). Catalysed by 3-hydroxybutyryl-CoA dehydratase: SU86_006950.
- (2S)-Ethylmalonyl-CoA <=> (2R)-Ethylmalonyl-CoA (R09979, EC 5.1.99.1). Catalysed by methylmalonyl-CoA/ethylmalonyl-CoA epimerase: SU86_001295.
- 2-Phosphoglycolate => Glycolate. 2-Phosphoglycolate + H2O <=> Glycolate + Orthophosphate (R01334, EC 3.1.3.18). Catalysed by phosphoglycolate phosphatase: SU86_002760.
- Glycine => L-Serine. 5,10-Methylenetetrahydrofolate + Glycine + H2O <=> Tetrahydrofolate + L-Serine (R00945, EC 2.1.2.1). Catalysed by glycine hydroxymethyltransferase: SU86_006205.
- Hydroxypyruvate => D-Glycerate. D-Glycerate + NAD+ <=> Hydroxypyruvate + NADH + H+ (R01388, EC 1.1.1.26). Catalysed by glyoxylate reductase: SU86_003980.
- Glycolate <=> Glyoxylate. Glycolate + NAD+ <=> Glyoxylate + NADH + H+ (R00717, EC 1.1.1.26). Catalysed by glyoxylate reductase: SU86_003980.
- L-Glutamate => L-Glutamine. ATP + L-Glutamate + Ammonia <=> ADP + Orthophosphate + L-Glutamine (R00253, EC 6.3.1.2). Catalysed by glutamine synthetase: SU86_006190.
- D-Glycerate => 2-Phospho-D-glycerate. D-Glycerate + ATP <=> 2-Phospho-D-glycerate + ADP (R08572, EC 2.7.1.165). Catalysed by glycerate 2-kinase: SU86_000620.
- Acetate => Acetyl-CoA. ATP + Acetate + CoA <=> AMP + Diphosphate + Acetyl-CoA (R00235, EC 6.2.1.1). Catalysed by acetyl-CoA synthetase: SU86_002675.
- N-Formylderivatives => Formate. 10-Formyltetrahydrofolate + H2O <=> Formate + Tetrahydrofolate (R00944, EC 3.5.1.10). Catalysed by formyltetrahydrofolate deformylase: SU86_007785.
